Pathway: Sulfur metabolism - Mycolicibacterium phocaicum
KEGG pathway mphu00920
Organism: Mycolicibacterium phocaicum (Prokaryotes > Bacteria > Actinomycetota > Mycolicibacterium)
Projected from a reference pathway through KEGG orthologs, so not all of it need apply to this organism.
Class: Metabolism > Energy metabolism

## Assimilatory sulfate reduction, sulfate => H2S (module M00176, complete in this genome)
(1) Sulfate <=> Adenylyl sulfate. ATP + Sulfate <=> Diphosphate + Adenylyl sulfate (R00529, EC 2.7.7.4). Catalysed by bifunctional enzyme CysN/CysC: cysNC (MPHO_23480), MPHO_32740; sulfate adenylyltransferase subunit 2: cysD (MPHO_23490), MPHO_32730.
(2) Adenylyl sulfate => 3'-Phosphoadenylyl sulfate. ATP + Adenylyl sulfate <=> ADP + 3'-Phosphoadenylyl sulfate (R00509, EC 2.7.1.25). Catalysed by bifunctional enzyme CysN/CysC: cysNC, MPHO_32740.
(3) 3'-Phosphoadenylyl sulfate => Sulfite. Thioredoxin + 3'-Phosphoadenylyl sulfate <=> Thioredoxin disulfide + Sulfite + Adenosine 3',5'-bisphosphate (R02021, EC 1.8.4.8). Catalysed by phosphoadenosine phosphosulfate reductase: cysH (MPHO_19900).
(4) Sulfite <=> Hydrogen sulfide. Hydrogen sulfide + 3 NADP+ + 3 H2O <=> Sulfite + 3 NADPH + 3 H+ (R00858, EC 1.8.1.2). Catalysed by sulfite reductase (NADPH) flavoprotein alpha-component: MPHO_16960. Alternatively: Hydrogen sulfide + 6 Oxidized ferredoxin + 3 H2O <=> Sulfite + 6 Reduced ferredoxin + 6 H+ (R00859, EC 1.8.7.1). Catalysed by sulfite reductase (ferredoxin): MPHO_19890.

## Cysteine biosynthesis, serine => cysteine (module M00021, complete in this genome)
(1) L-Serine => O-Acetyl-L-serine. L-Serine + Acetyl-CoA <=> O-Acetyl-L-serine + CoA (R00586, EC 2.3.1.30). Catalysed by serine O-acetyltransferase: MPHO_19950.
(2) O-Acetyl-L-serine + Hydrogen sulfide => L-Cysteine. O-Acetyl-L-serine + Hydrogen sulfide <=> L-Cysteine + Acetate (R00897, EC 2.5.1.47). Catalysed by cysteine synthase: MPHO_19940, MPHO_41720.

## Further reactions
Thiosulfate => Tetrathionate. 2 Thiosulfate + Decylubiquinone <=> Tetrathionate + Decylubiquinol (R07177, EC 1.8.5.2). Catalysed by thiosulfate dehydrogenase (quinone) large subunit: MPHO_52820.
3'-Phosphoadenylyl sulfate => Adenylyl sulfate. 3'-Phosphoadenylyl sulfate + H2O <=> Adenylyl sulfate + Orthophosphate (R00508, EC 3.1.3.7). Catalysed by 3'(2'), 5'-bisphosphate nucleotidase: MPHO_16660, MPHO_23470; bifunctional oligoribonuclease and PAP phosphatase NrnA: MPHO_13430.
O-Succinyl-L-homoserine + Hydrogen sulfide => Succinate + L-Homocysteine. O-Succinyl-L-homoserine + Hydrogen sulfide <=> L-Homocysteine + Succinate (R01288, EC 2.5.1.48, 2.5.1.-). Catalysed by cystathionine gamma-synthase: MPHO_26270; O-succinylhomoserine sulfhydrylase: metZ (MPHO_44850).
Hydrogen sulfide => Polysulfide. n Hydrogen sulfide + n Quinone <=> Polysulfide + n Hydroquinone (R10152, EC 1.8.5.4). Catalysed by sulfide:quinone oxidoreductase: MPHO_20630.
Methanethiol => Dimethyl sulfide. S-Adenosyl-L-methionine + Methanethiol <=> S-Adenosyl-L-homocysteine + Dimethyl sulfide (R11546, EC 2.1.1.334). Catalysed by methanethiol S-methyltransferase: MPHO_18500, MPHO_20060.
Thiosulfate => Sulfite. Thiosulfate + Cyanide ion <=> Sulfite + Thiocyanate (R01931, EC 2.8.1.1). Catalysed by thiosulfate/3-mercaptopyruvate sulfurtransferase: sseA (MPHO_53770), MPHO_30740, MPHO_43100.
L-Homoserine => O-Succinyl-L-homoserine. Succinyl-CoA + L-Homoserine <=> CoA + O-Succinyl-L-homoserine (R01777, EC 2.3.1.46). Catalysed by homoserine O-acetyltransferase/O-succinyltransferase: metX (MPHO_52690).
Alkanesulfonate => Sulfite. Alkanesulfonate + Reduced FMN + Oxygen <=> Aldehyde + FMN + Sulfite + H2O (R07210, EC 1.14.14.5). Catalysed by alkanesulfonate monooxygenase: MPHO_18770, MPHO_37620.
Dimethyl sulfone => Methanesulfonic acid. Dimethyl sulfone + 2 Reduced FMN + 2 Oxygen <=> Methanesulfonic acid + Formaldehyde + 2 FMN + 2 H2O (R10203, EC 1.14.14.35). Catalysed by dimethylsulfone monooxygenase: MPHO_27990.
Methanesulfonic acid => Sulfite. Methanesulfonic acid + Reduced FMN + Oxygen <=> FMN + Sulfite + H2O + Formaldehyde (R10206, EC 1.14.14.34, 1.14.14.5). Catalysed by alkanesulfonate monooxygenase: MPHO_18770, MPHO_37620.

## Other genes on the map
MPHO_19990: sulfate ABC transporter substrate-binding protein [K23163]
MPHO_31960: hypothetical protein [K23163]
cysT (MPHO_19980): sulfate ABC transporter permease subunit CysT [K02046]
cysW (MPHO_19970): sulfate ABC transporter permease subunit CysW [K02047]
cysA (MPHO_19960): sulfate/thiosulfate import ATP-binding protein CysA [K02045; EC 7.3.2.3]
ssuA (MPHO_55860): sulfonate ABC transporter substrate-binding protein [K15553]
MPHO_10270: putative nitrate ABC transporter, periplasmic protein [K15553]
MPHO_22560: ABC transporter substrate-binding protein [K15553]
MPHO_37630: sulfonate ABC transporter periplasmic sulfonate-binding protein SsuA [K15553]
ssuC (MPHO_55790): sulfonate ABC transporter [K15554]
MPHO_55880: sulfate ABC transporter permease [K15554]
MPHO_10260: putative nitrate ABC transporter, permease protein [K15554]
MPHO_22550: putative nitrate ABC transporter, permease protein [K15554]
MPHO_37650: sulfonate ABC transporter, permease protein SsuC [K15554]
MPHO_55800: ABC transporter ATP-binding protein [K15555; EC 7.6.2.14]
MPHO_55870: ABC transporter ATP-binding protein [K15555; EC 7.6.2.14]
MPHO_10250: putative nitrate ABC transporter, ATP-binding protein [K15555; EC 7.6.2.14]
MPHO_22540: ABC transporter ATP-binding protein [K15555; EC 7.6.2.14]
ssuB (MPHO_37640): aliphatic sulfonates import ATP-binding protein SsuB [K15555; EC 7.6.2.14]

## Modules complete in this genome
Cysteine biosynthesis, serine => cysteine (M00021)
Assimilatory sulfate reduction, sulfate => H2S (M00176)
